Organism: Coffea canephora
Source: MapMan bin assignment (PLAZA 5.0)

Genes assigned to this bin (1):
- Cc10_g01120

MapMan bin: Redox homeostasis > thiol-based redox regulation > thioredoxin activities > plastidial thioredoxin (CDSP32)
Identifier: 10.4.3.10
Parent bin: Redox homeostasis > thiol-based redox regulation > thioredoxin activities
